One subsystem of EMBL GEMs Bacillus acidicola FJAT 2406, a genome-scale metabolic model of Bacillus acidicola FJAT 2406: 77 reactions and 10 genes.
The model file names no subsystems; reactions are grouped by the subsystem or pathway that their identifiers have in BiGG, VMH, KEGG or MetaCyc, so a group may be only a fragment of its pathway.

- 2-Acyl-sn-glycero-3-phosphoethanolamine (n-C14:0) + ATP + Tetradecanoate (n-C14:0) => AMP + Phosphatidylethanolamine (ditetradecanoyl, n-C14:0) + Diphosphate in the cytosol. 2-acyl-glycerophospho-ethanolamine acyltransferase (n-C14:0), encoded by WP_066268310.1.
- 2-Acyl-sn-glycero-3-phosphoethanolamine (n-C14:1) + ATP + Tetradecenoate (n-C14:1) => AMP + Phosphatidylethanolamine (ditetradec-7-enoyl, n-C14:1) + Diphosphate in the cytosol. 2-acyl-glycerophospho-ethanolamine acyltransferase (n-C14:1), encoded by WP_066268310.1.
- 2-Acyl-sn-glycero-3-phosphoglycerol (n-C14:0) + ATP + Tetradecanoate (n-C14:0) => AMP + Phosphatidylglycerol (ditetradecanoyl, n-C14:0) + Diphosphate in the cytosol. 2-acyl-glycerophospho-glycerol acyltransferase (n-C14:0), encoded by WP_066268310.1.
- 2-Acyl-sn-glycero-3-phosphoglycerol (n-C14:1) + ATP + Tetradecenoate (n-C14:1) => AMP + Phosphatidylglycerol (ditetradec-7-enoyl, n-C14:1) + Diphosphate in the cytosol. 2-acyl-glycerophospho-glycerol acyltransferase (n-C14:1), encoded by WP_066268310.1.
- 1,2-Diacyl-sn-glycerol (dihexadecanoyl, n-C16:0) + ATP => ADP + H+ + 1,2-dihexadecanoyl-sn-glycerol 3-phosphate in the cytosol. Diacylglycerol kinase (n-C16:0) (EC 2.7.1.107), no gene assigned.
- CTP + H+ + 1,2-dihexadecanoyl-sn-glycerol 3-phosphate => CDP-1,2-dihexadecanoylglycerol + Diphosphate in the cytosol. CDP-diacylglycerol synthetase (n-C16:0) (EC 2.7.7.41), encoded by WP_066261576.1.
- CDP-1,2-dihexadecanoylglycerol + Myo-Inositol => CMP + H+ + Phosphatidyl 1D myo inositol in the cytosol. CDPPT160, no gene assigned.
- CDP-1,2-dihexadecanoylglycerol + L-Serine => CMP + H+ + Phosphatidylserine (dihexadecanoyl, n-C16:0) in the cytosol. Phosphatidylserine syntase (n-C16:0) (EC 2.7.8.8), encoded by WP_066270311.1.
- H+ + Phosphatidylserine (dihexadecanoyl, n-C16:0) => CO2 + Phosphatidylethanolamine (dihexadecanoyl, n-C16:0) in the cytosol. Phosphatidylserine decarboxylase (n-C16:0) (EC 4.1.1.65), no gene assigned.
- Glycerophosphoglycerol + H2O => Glycerol + Glycerol 3-phosphate + H+ in the cytosol. Glycerophosphodiester phosphodiesterase (Glycerophosphoglycerol) (EC 3.1.4.46), encoded by WP_066270153.1.
- Dodecanoyl-ACP (n-C12:0ACP) + Glycerol 3-phosphate => 1-dodecanoyl-sn-glycerol 3-phosphate + Acyl carrier protein in the cytosol. Glycerol-3-phosphate acyltransferase (C12:0) (EC 2.3.1.15), encoded by WP_066264742.1.
- 1-dodecanoyl-sn-glycerol 3-phosphate + Dodecanoyl-ACP (n-C12:0ACP) => Acyl carrier protein + 1,2-didodecanoyl-sn-glycerol 3-phosphate in the cytosol. 1-tetradecanoyl-sn-glycerol 3-phosphate O-acyltransferase (n-C12:0) (EC 2.3.1.51), no gene assigned.
- CTP + H+ + 1,2-didodecanoyl-sn-glycerol 3-phosphate => CDP-1,2-didodecanoylglycerol + Diphosphate in the cytosol. CDP-diacylglycerol synthetase (n-C12:0) (EC 2.7.7.41), encoded by WP_066261576.1.
- CDP-1,2-didodecanoylglycerol + H2O => CMP + 2 H+ + 1,2-didodecanoyl-sn-glycerol 3-phosphate in the cytosol. CDP-Diacylglycerol pyrophostatase (n-C12:0) (EC 3.6.1.26), no gene assigned.
- Glycerol 3-phosphate + Myristoyl-ACP (n-C14:0ACP) => 1-tetradecanoyl-sn-glycerol 3-phosphate + Acyl carrier protein in the cytosol. Glycerol-3-phosphate acyltransferase (C14:0) (EC 2.3.1.15), encoded by WP_066264742.1.
- 1-tetradecanoyl-sn-glycerol 3-phosphate + Myristoyl-ACP (n-C14:0ACP) => Acyl carrier protein + 1,2-ditetradecanoyl-sn-glycerol 3-phosphate in the cytosol. 1-tetradecanoyl-sn-glycerol 3-phosphate O-acyltransferase (n-C14:0) (EC 2.3.1.51), no gene assigned.
- CTP + H+ + 1,2-ditetradecanoyl-sn-glycerol 3-phosphate => CDP-1,2-ditetradecanoylglycerol + Diphosphate in the cytosol. CDP-diacylglycerol synthetase (n-C14:0) (EC 2.7.7.41), encoded by WP_066261576.1.
- CDP-1,2-ditetradecanoylglycerol + H2O => CMP + 2 H+ + 1,2-ditetradecanoyl-sn-glycerol 3-phosphate in the cytosol. CDP-Diacylglycerol pyrophostatase (n-C14:0) (EC 3.6.1.26), no gene assigned.
- Glycerol 3-phosphate + Palmitoyl-ACP (n-C16:0ACP) => 1-hexadecanoyl-sn-glycerol 3-phosphate + Acyl carrier protein in the cytosol. Glycerol-3-phosphate acyltransferase (C16:0) (EC 2.3.1.15), encoded by WP_066263579.1 or WP_066264742.1.
- 1-hexadecanoyl-sn-glycerol 3-phosphate + Palmitoyl-ACP (n-C16:0ACP) => Acyl carrier protein + 1,2-dihexadecanoyl-sn-glycerol 3-phosphate in the cytosol. 1-hexadecanoyl-sn-glycerol 3-phosphate O-acyltransferase (n-C16:0) (EC 2.3.1.51), encoded by WP_066270170.1.
- Glycerol 3-phosphate + Cis-hexadec-9-enoyl-[acyl-carrier protein] (n-C16:1) => 1-hexadec-9-enoyl-sn-glycerol 3-phosphate + Acyl carrier protein in the cytosol. Glycerol-3-phosphate acyltransferase (C16:1) (EC 2.3.1.15), encoded by WP_066263579.1 or WP_066264742.1.
- 1-hexadec-9-enoyl-sn-glycerol 3-phosphate + Cis-hexadec-9-enoyl-[acyl-carrier protein] (n-C16:1) => Acyl carrier protein + 1,2-dihexadec-9-enoyl-sn-glycerol 3-phosphate in the cytosol. 1-hexadec-7-enoyl-sn-glycerol 3-phosphate O-acyltransferase (n-C16:1) (EC 2.3.1.51), encoded by WP_066270170.1.
- CTP + H+ + 1,2-dihexadec-9-enoyl-sn-glycerol 3-phosphate => CDP-1,2-dihexadec-9-enoylglycerol + Diphosphate in the cytosol. CDP-diacylglycerol synthetase (n-C16:1) (EC 2.7.7.41), encoded by WP_066261576.1.
- CDP-1,2-dihexadec-9-enoylglycerol + H2O => CMP + 2 H+ + 1,2-dihexadec-9-enoyl-sn-glycerol 3-phosphate in the cytosol. CDP-Diacylglycerol pyrophostatase (n-C16:1) (EC 3.6.1.26), no gene assigned.
- Glycerol 3-phosphate + Octadecanoyl-ACP (n-C18:0ACP) => 1-octadecanoyl-sn-glycerol 3-phosphate + Acyl carrier protein in the cytosol. Glycerol-3-phosphate acyltransferase (C18:0) (EC 2.3.1.15), encoded by WP_066263579.1 or WP_066264742.1.
- 1-octadecanoyl-sn-glycerol 3-phosphate + Octadecanoyl-ACP (n-C18:0ACP) => Acyl carrier protein + 1,2-dioctadecanoyl-sn-glycerol 3-phosphate in the cytosol. 1-octadecanoyl-sn-glycerol 3-phosphate O-acyltransferase (n-C18:0) (EC 2.3.1.51), encoded by WP_066270170.1.
- CTP + H+ + 1,2-dioctadecanoyl-sn-glycerol 3-phosphate => CDP-1,2-dioctadecanoylglycerol + Diphosphate in the cytosol. CDP-diacylglycerol synthetase (n-C18:0) (EC 2.7.7.41), encoded by WP_066261576.1.
- CDP-1,2-dioctadecanoylglycerol + L-Serine => CMP + H+ + Phosphatidylserine (dioctadecanoyl, n-C18:0) in the cytosol. Phosphatidylserine syntase (n-C18:0) (EC 2.7.8.8), encoded by WP_066270311.1.
- H+ + Phosphatidylserine (dioctadecanoyl, n-C18:0) => CO2 + Phosphatidylethanolamine (dioctadecanoyl, n-C18:0) in the cytosol. Phosphatidylserine decarboxylase (n-C18:0) (EC 4.1.1.65), no gene assigned.
- Glycerol 3-phosphate + Cis-octadec-11-enoyl-[acyl-carrier protein] (n-C18:1) => 1-octadec-11-enoyl-sn-glycerol 3-phosphate + Acyl carrier protein in the cytosol. Glycerol-3-phosphate acyltransferase (C18:1) (EC 2.3.1.15), encoded by WP_066263579.1 or WP_066264742.1.
- 1-octadec-11-enoyl-sn-glycerol 3-phosphate + Cis-octadec-11-enoyl-[acyl-carrier protein] (n-C18:1) => Acyl carrier protein + 1,2-dioctadec-11-enoyl-sn-glycerol 3-phosphate in the cytosol. 1-octadec-7-enoyl-sn-glycerol 3-phosphate O-acyltransferase (n-C18:1) (EC 2.3.1.51), encoded by WP_066270170.1.
- CTP + H+ + 1,2-dioctadec-11-enoyl-sn-glycerol 3-phosphate => CDP-1,2-dioctadec-11-enoylglycerol + Diphosphate in the cytosol. CDP-diacylglycerol synthetase (n-C18:1) (EC 2.7.7.41), encoded by WP_066261576.1.
- CDP-1,2-dioctadec-11-enoylglycerol + Glycerol 3-phosphate => CMP + H+ + Phosphatidylglycerophosphate (dioctadec-11-enoyl, n-C18:1) in the cytosol. Phosphatidylglycerol synthase (n-C18:1) (EC 2.7.8.5), no gene assigned.
- Glycerol 3-phosphate + NAD+ <=> Dihydroxyacetone phosphate + H+ + NADH in the cytosol. Glycerol-3-phosphate dehydrogenase (NAD) (EC 1.1.1.94), encoded by WP_083952986.1.
- Glycerol 3-phosphate + Menaquinone 7 => Dihydroxyacetone phosphate + Menaquinol 7 in the cytosol. Glycerol 3 phosphate dehydrogenase  menaquinone 7, encoded by WP_066264370.1.
- 2-dodecanoyl-sn-glycerol 3-phosphate + H2O => Dodecanoate (n-C12:0) + Glycerol 3-phosphate + 2 H+ in the cytosol. Lysophospholipase L2 (2-acylglycerophosphotidate, n-C12:0) (EC 3.1.1.5), no gene assigned.
- 2-Acyl-sn-glycero-3-phosphoethanolamine (n-C12:0) + ATP + Dodecanoate (n-C12:0) => AMP + Phosphatidylethanolamine (didodecanoyl, n-C12:0) + Diphosphate in the cytosol. 2-acyl-glycerophospho-ethanolamine acyltransferase (n-C12:0), encoded by WP_066268310.1.
- 2-Acyl-sn-glycero-3-phosphoglycerol (n-C12:0) + ATP + Dodecanoate (n-C12:0) => AMP + Phosphatidylglycerol (didodecanoyl, n-C12:0) + Diphosphate in the cytosol. 2-acyl-glycerophospho-glycerol acyltransferase (n-C12:0), encoded by WP_066268310.1.
- 2-hexadecanoyl-sn-glycerol 3-phosphate + H2O => Glycerol 3-phosphate + 2 H+ + Hexadecanoate (n-C16:0) in the cytosol. Lysophospholipase L2 (2-acylglycerophosphotidate, n-C16:0) (EC 3.1.1.5), no gene assigned.
- 2-Acyl-sn-glycero-3-phosphoethanolamine (n-C16:0) + ATP + Hexadecanoate (n-C16:0) => AMP + Phosphatidylethanolamine (dihexadecanoyl, n-C16:0) + Diphosphate in the cytosol. 2-acyl-glycerophospho-ethanolamine acyltransferase (n-C16:0) (EC 2.3.1.40), encoded by WP_066268310.1.
- 2-Acyl-sn-glycero-3-phosphoglycerol (n-C16:0) + ATP + Hexadecanoate (n-C16:0) => AMP + Phosphatidylglycerol (dihexadecanoyl, n-C16:0) + Diphosphate in the cytosol. 2-acyl-glycerophospho-glycerol acyltransferase (n-C16:0), encoded by WP_066268310.1.
- 2-hexadec-9-enoyl-sn-glycerol 3-phosphate + H2O => Glycerol 3-phosphate + 2 H+ + Hexadecenoate (n-C16:1) in the cytosol. Lysophospholipase L2 (2-acylglycerophosphotidate, n-C16:1), no gene assigned.
- 2-Acyl-sn-glycero-3-phosphoethanolamine (n-C16:1) + ATP + Hexadecenoate (n-C16:1) => AMP + Phosphatidylethanolamine (dihexadec-9enoyl, n-C16:1) + Diphosphate in the cytosol. 2-acyl-glycerophospho-ethanolamine acyltransferase (n-C16:1), encoded by WP_066268310.1.
- 2-Acyl-sn-glycero-3-phosphoglycerol (n-C16:1) + ATP + Hexadecenoate (n-C16:1) => AMP + Phosphatidylglycerol (dihexadec-9-enoyl, n-C16:1) + Diphosphate in the cytosol. 2-acyl-glycerophospho-glycerol acyltransferase (n-C16:1), encoded by WP_066268310.1.
- 2-octadecanoyl-sn-glycerol 3-phosphate + H2O => Glycerol 3-phosphate + 2 H+ + Octadecanoate (n-C18:0) in the cytosol. Lysophospholipase L2 (2-acylglycerophosphotidate, n-C18:0) (EC 3.1.1.5), no gene assigned.
- 2-Acyl-sn-glycero-3-phosphoethanolamine (n-C18:0) + ATP + Octadecanoate (n-C18:0) => AMP + Phosphatidylethanolamine (dioctadecanoyl, n-C18:0) + Diphosphate in the cytosol. 2-acyl-glycerophospho-ethanolamine acyltransferase (n-C18:0) (EC 2.3.1.40), encoded by WP_066268310.1.
- 2-Acyl-sn-glycero-3-phosphoglycerol (n-C18:0) + ATP + Octadecanoate (n-C18:0) => AMP + Phosphatidylglycerol (dioctadecanoyl, n-C18:0) + Diphosphate in the cytosol. 2-acyl-glycerophospho-glycerol acyltransferase (n-C18:0), encoded by WP_066268310.1.
- 2-octadec-11-enoyl-sn-glycerol 3-phosphate + H2O => Glycerol 3-phosphate + 2 H+ + Octadecenoate (n-C18:1) in the cytosol. Lysophospholipase L2 (2-acylglycerophosphotidate, n-C18:1), no gene assigned.
- 2-Acyl-sn-glycero-3-phosphoethanolamine (n-C18:1) + ATP + Octadecenoate (n-C18:1) => AMP + Phosphatidylethanolamine (dioctadec-11-enoyl, n-C18:1) + Diphosphate in the cytosol. 2-acyl-glycerophospho-ethanolamine acyltransferase (n-C18:1), encoded by WP_066268310.1.
- 2-Acyl-sn-glycero-3-phosphoglycerol (n-C18:1) + ATP + Octadecenoate (n-C18:1) => AMP + Phosphatidylglycerol (dioctadec-11-enoyl, n-C18:1) + Diphosphate in the cytosol. 2-acyl-glycerophospho-glycerol acyltransferase (n-C18:1), encoded by WP_066268310.1.
- 2-Acyl-sn-glycero-3-phosphoethanolamine (n-C16:0) + H2O => Sn-Glycero-3-phosphoethanolamine + H+ + Hexadecanoate (n-C16:0) in the cytosol. Lysophospholipase L2 (2-acylglycerophosphoethanolamine, n-C16:0) (EC 3.1.1.5), encoded by WP_066269985.1.
- Sn-Glycero-3-phosphoethanolamine + H2O => Ethanolamine + Glycerol 3-phosphate + H+ in the cytosol. Glycerophosphodiester phosphodiesterase (Glycerophosphoethanolamine) (EC 3.1.4.46), encoded by WP_066270153.1.
- 2-Acyl-sn-glycero-3-phosphoethanolamine (n-C18:0) + H2O => Sn-Glycero-3-phosphoethanolamine + H+ + Octadecanoate (n-C18:0) in the cytosol. Lysophospholipase L2 (2-acylglycerophosphoethanolamine, n-C18:0) (EC 3.1.1.5), encoded by WP_066269985.1.
- H2O + Phosphatidylglycerophosphate (dioctadec-11-enoyl, n-C18:1) => Phosphatidylglycerol (dioctadec-11-enoyl, n-C18:1) + Phosphate in the periplasm. Phosphatidylglycerol phosphate phosphatase (periplasm, n-C18:1) (EC 3.1.3.27), no gene assigned.
- H2O + Phosphatidylglycerol (dioctadec-11-enoyl, n-C18:1) => 2-Acyl-sn-glycero-3-phosphoglycerol (n-C18:1) + H+ + Octadecenoate (n-C18:1) in the periplasm. Phospholipase A1 (phosphatidylglycerol, n-C18:1) (periplasm), no gene assigned.
- H2O + Phosphatidylglycerol (dioctadec-11-enoyl, n-C18:1) => 1-Acyl-sn-glycero-3-phosphoglycerol (n-C18:1) + H+ + Octadecenoate (n-C18:1) in the periplasm. Phospholipase A2 (phosphatidylglycerol, n-C18:1) (periplasm), no gene assigned.
- 1-Acyl-sn-glycero-3-phosphoglycerol (n-C18:1) + H2O => Glycerophosphoglycerol + H+ + Octadecenoate (n-C18:1) in the periplasm. Lysophospholipase L1 (2-acylglycerophosphoglycerol, n-C18:1) (periplasm), no gene assigned.
- H2O + 1,2-didodecanoyl-sn-glycerol 3-phosphate => 2-dodecanoyl-sn-glycerol 3-phosphate + Dodecanoate (n-C12:0) in the periplasm. Phospholipase A1 (phosphatidate, n-C12:0) (periplasm) (EC 3.1.1.32), no gene assigned.
- H2O + 1,2-dihexadecanoyl-sn-glycerol 3-phosphate => 2-hexadecanoyl-sn-glycerol 3-phosphate + Hexadecanoate (n-C16:0) in the periplasm. Phospholipase A1 (phosphatidate, n-C16:0) (periplasm) (EC 3.1.1.32), no gene assigned.
- H2O + 1,2-dihexadec-9-enoyl-sn-glycerol 3-phosphate => 2-hexadec-9-enoyl-sn-glycerol 3-phosphate + Hexadecenoate (n-C16:1) in the periplasm. Phospholipase A1 (phosphatidate, n-C16:1) (periplasm), no gene assigned.
- H2O + 1,2-dioctadecanoyl-sn-glycerol 3-phosphate => 2-octadecanoyl-sn-glycerol 3-phosphate + Octadecanoate (n-C18:0) in the periplasm. Phospholipase A1 (phosphatidate, n-C18:0) (periplasm) (EC 3.1.1.32), no gene assigned.
- H2O + 1,2-dioctadec-11-enoyl-sn-glycerol 3-phosphate => 2-octadec-11-enoyl-sn-glycerol 3-phosphate + Octadecenoate (n-C18:1) in the periplasm. Phospholipase A1 (phosphatidate, n-C18:1) (periplasm), no gene assigned.
- H2O + Phosphatidylethanolamine (didodecanoyl, n-C12:0) => 2-Acyl-sn-glycero-3-phosphoethanolamine (n-C12:0) + Dodecanoate (n-C12:0) + H+ in the periplasm. Phospholipase A1 (phosphatidylethanolamine, n-C12:0) (periplasm), no gene assigned.
- H2O + Phosphatidylethanolamine (ditetradecanoyl, n-C14:0) => 2-Acyl-sn-glycero-3-phosphoethanolamine (n-C14:0) + H+ + Tetradecanoate (n-C14:0) in the periplasm. Phospholipase A1 (phosphatidylethanolamine, n-C14:0) (periplasm), no gene assigned.
- H2O + Phosphatidylethanolamine (ditetradec-7-enoyl, n-C14:1) => 2-Acyl-sn-glycero-3-phosphoethanolamine (n-C14:1) + H+ + Tetradecenoate (n-C14:1) in the periplasm. Phospholipase A1 (phosphatidylethanolamine, n-C14:1) (periplasm), no gene assigned.
- H2O + Phosphatidylethanolamine (dihexadecanoyl, n-C16:0) => 2-Acyl-sn-glycero-3-phosphoethanolamine (n-C16:0) + H+ + Hexadecanoate (n-C16:0) in the periplasm. Phospholipase A1 (phosphatidylethanolamine, n-C16:0) (periplasm) (EC 3.1.1.32), no gene assigned.
- H2O + Phosphatidylethanolamine (dihexadec-9enoyl, n-C16:1) => 2-Acyl-sn-glycero-3-phosphoethanolamine (n-C16:1) + H+ + Hexadecenoate (n-C16:1) in the periplasm. Phospholipase A1 (phosphatidylethanolamine, n-C16:1) (periplasm), no gene assigned.
- H2O + Phosphatidylethanolamine (dioctadecanoyl, n-C18:0) => 2-Acyl-sn-glycero-3-phosphoethanolamine (n-C18:0) + H+ + Octadecanoate (n-C18:0) in the periplasm. Phospholipase A1 (phosphatidylethanolamine, n-C18:0) (periplasm) (EC 3.1.1.32), no gene assigned.
- H2O + Phosphatidylethanolamine (dioctadec-11-enoyl, n-C18:1) => 2-Acyl-sn-glycero-3-phosphoethanolamine (n-C18:1) + H+ + Octadecenoate (n-C18:1) in the periplasm. Phospholipase A1 (phosphatidylethanolamine, n-C18:1) (periplasm), no gene assigned.
- H2O + Phosphatidylglycerol (didodecanoyl, n-C12:0) => 2-Acyl-sn-glycero-3-phosphoglycerol (n-C12:0) + Dodecanoate (n-C12:0) + H+ in the periplasm. Phospholipase A1 (phosphatidylglycerol, n-C12:0) (periplasm), no gene assigned.
- H2O + Phosphatidylglycerol (ditetradecanoyl, n-C14:0) => 2-Acyl-sn-glycero-3-phosphoglycerol (n-C14:0) + H+ + Tetradecanoate (n-C14:0) in the periplasm. Phospholipase A1 (phosphatidylglycerol, n-C14:0) (periplasm), no gene assigned.
- H2O + Phosphatidylglycerol (ditetradec-7-enoyl, n-C14:1) => 2-Acyl-sn-glycero-3-phosphoglycerol (n-C14:1) + H+ + Tetradecenoate (n-C14:1) in the periplasm. Phospholipase A1 (phosphatidylglycerol, n-C14:1) (periplasm), no gene assigned.
- H2O + Phosphatidylglycerol (dihexadecanoyl, n-C16:0) => 2-Acyl-sn-glycero-3-phosphoglycerol (n-C16:0) + H+ + Hexadecanoate (n-C16:0) in the periplasm. Phospholipase A1 (phosphatidylglycerol, n-C16:0) (periplasm), no gene assigned.
- H2O + Phosphatidylglycerol (dihexadec-9-enoyl, n-C16:1) => 2-Acyl-sn-glycero-3-phosphoglycerol (n-C16:1) + H+ + Hexadecenoate (n-C16:1) in the periplasm. Phospholipase A1 (phosphatidylglycerol, n-C16:1) (periplasm), no gene assigned.
- H2O + Phosphatidylglycerol (dioctadecanoyl, n-C18:0) => 2-Acyl-sn-glycero-3-phosphoglycerol (n-C18:0) + H+ + Octadecanoate (n-C18:0) in the periplasm. Phospholipase A1 (phosphatidylglycerol, n-C18:0) (periplasm), no gene assigned.
- H2O + 1,2-ditetradecanoyl-sn-glycerol 3-phosphate => 1-tetradecanoyl-sn-glycerol 3-phosphate + H+ + Tetradecanoate (n-C14:0) in the periplasm. Phospholipase A2 (phosphatidate, n-C14:0) (periplasm) (EC 3.1.1.4), no gene assigned.
- 1-tetradecanoyl-sn-glycerol 3-phosphate + H2O => Glycerol 3-phosphate + H+ + Tetradecanoate (n-C14:0) in the periplasm. Lysophospholipase L1 (2-acylglycerophosphotidate, n-C14:0) (periplasm) (EC 3.1.1.5), no gene assigned.

Subsystem: Glycerophospholipid metabolism